EMBL GEMs Thermosinus carboxydivorans Nor1: Purine and Pyrimidine Biosynthesis
Organism: Thermosinus carboxydivorans Nor1
23 reactions and 22 genes.
The model file names no subsystems; reactions are grouped by the subsystem or pathway that their identifiers have in BiGG, VMH, KEGG or MetaCyc, so a group may be only a fragment of its pathway.

1. Adenylosuccinate synthase, EC 6.3.4.4
   L-Aspartate + GTP + IMP → N6-(1,2-Dicarboxyethyl)-AMP + GDP + 2 H+ + Phosphate  (cytosol)
   Genes: WP_007289661.1

2. Adenylsuccinate lyase, EC 4.3.2.2
   N6-(1,2-Dicarboxyethyl)-AMP ⇌ AMP + Fumarate  (cytosol)
   Genes: WP_007289660.1

3. Adenylosuccinate lyase, EC 4.3.2.2
   (S)-2-[5-Amino-1-(5-phospho-D-ribosyl)imidazole-4-carboxamido]succinate ⇌ 5-Amino-1-(5-Phospho-D-ribosyl)imidazole-4-carboxamide + Fumarate  (cytosol)
   Genes: WP_007289660.1

4. Phosphoribosylaminoimidazolecarboxamide formyltransferase, EC 2.1.2.3
   10-Formyltetrahydrofolate + 5-Amino-1-(5-Phospho-D-ribosyl)imidazole-4-carboxamide ⇌ 5-Formamido-1-(5-phospho-D-ribosyl)imidazole-4-carboxamide + 5,6,7,8-Tetrahydrofolate  (cytosol)
   Genes: WP_007290119.1

5. IMP cyclohydrolase, EC 3.5.4.10
   H2O + IMP ⇌ 5-Formamido-1-(5-phospho-D-ribosyl)imidazole-4-carboxamide  (cytosol)
   Genes: WP_007290119.1

6. Phosphoribosylglycinamide formyltransferase, EC 2.1.2.2
   10-Formyltetrahydrofolate + N1-(5-Phospho-D-ribosyl)glycinamide ⇌ N2-Formyl-N1-(5-phospho-D-ribosyl)glycinamide + H+ + 5,6,7,8-Tetrahydrofolate  (cytosol)
   Genes: WP_040683362.1

7. Phosphoribosylformylglycinamidine synthase, EC 6.3.5.3
   ATP + N2-Formyl-N1-(5-phospho-D-ribosyl)glycinamide + L-Glutamine + H2O → ADP + 2-(Formamido)-N1-(5-phospho-D-ribosyl)acetamidine + L-Glutamate + H+ + Phosphate  (cytosol)
   Genes: WP_007290124.1

8. Phosphoribosylaminoimidazole synthase, EC 6.3.3.1
   ATP + 2-(Formamido)-N1-(5-phospho-D-ribosyl)acetamidine → ADP + 5-amino-1-(5-phospho-D-ribosyl)imidazole + 2 H+ + Phosphate  (cytosol)
   Genes: WP_007290117.1

9. Phosphoribosylaminoimidazole carboxylase, EC 6.3.4.18
   5-amino-1-(5-phospho-D-ribosyl)imidazole + ATP + Bicarbonate → 5-phosphoribosyl-5-carboxyaminoimidazole + ADP + H+ + Phosphate  (cytosol)
   Genes: WP_007289102.1

10. Phosphoribosylaminoimidazole carboxylase (mutase rxn), EC 5.4.99.18
   5-amino-1-(5-phospho-D-ribosyl)imidazole-4-carboxylate ⇌ 5-phosphoribosyl-5-carboxyaminoimidazole  (cytosol)
   Genes: WP_007289102.1

11. Aspartate carbamoyltransferase, EC 2.1.3.2
   L-Aspartate + Carbamoyl phosphate → N-Carbamoyl-L-aspartate + H+ + Phosphate  (cytosol)
   Genes: WP_007290256.1

12. Dihydroorotase, EC 3.5.2.3
   (S)-Dihydroorotate + H2O ⇌ N-Carbamoyl-L-aspartate + H+  (cytosol)
   Genes: WP_007290141.1 or WP_007290257.1 or WP_007290421.1

13. CTP synthase (glutamine), EC 6.3.4.2
   ATP + L-Glutamine + H2O + UTP → ADP + CTP + L-Glutamate + 2 H+ + Phosphate  (cytosol)
   Genes: WP_007290317.1

14. Dihydroorotic acid (menaquinone-8)
   (S)-Dihydroorotate + Menaquinone 8 → Menaquinol 8 + Orotate  (cytosol)
   Genes: WP_007288987.1 and WP_007288988.1

15. Orotate phosphoribosyltransferase, EC 2.4.2.10
   Orotidine 5'-phosphate + Diphosphate ⇌ Orotate + 5-Phospho-alpha-D-ribose 1-diphosphate  (cytosol)
   Genes: WP_007288990.1

16. Glutamine phosphoribosyldiphosphate amidotransferase, EC 2.4.2.14
   L-Glutamine + H2O + 5-Phospho-alpha-D-ribose 1-diphosphate → L-Glutamate + Diphosphate + 5-Phospho-beta-D-ribosylamine  (cytosol)
   Genes: WP_007290116.1

17. Phosphoribosylglycinamide synthase, EC 6.3.4.13
   ATP + Glycine + 5-Phospho-beta-D-ribosylamine ⇌ ADP + N1-(5-Phospho-D-ribosyl)glycinamide + H+ + Phosphate  (cytosol)
   Genes: WP_007290120.1

18. IMP dehydrogenase, EC 1.1.1.205
   H2O + IMP + NAD+ → H+ + NADH + Xanthosine 5'-phosphate  (cytosol)
   Genes: WP_007290422.1

19. GMP synthase, EC 6.3.5.2
   ATP + Ammonium + Xanthosine 5'-phosphate → AMP + GMP + 2 H+ + Diphosphate  (cytosol)

20. Guanylate kinase  GMPdATP, EC 2.7.4.8
   DATP + GMP ⇌ DADP + GDP  (cytosol)
   Genes: WP_007288385.1

21. GMP synthase, EC 6.3.5.2
   ATP + L-Glutamine + H2O + Xanthosine 5'-phosphate → AMP + L-Glutamate + GMP + 2 H+ + Diphosphate  (cytosol)

22. Orotidine-5'-phosphate decarboxylase, EC 4.1.1.23
   H+ + Orotidine 5'-phosphate → CO2 + UMP  (cytosol)
   Genes: WP_007288989.1

23. Phosphoribosylaminoimidazolesuccinocarboxamide synthase, EC 6.3.2.6
   5-amino-1-(5-phospho-D-ribosyl)imidazole-4-carboxylate + L-Aspartate + ATP → (S)-2-[5-Amino-1-(5-phospho-D-ribosyl)imidazole-4-carboxamido]succinate + ADP + H+ + Phosphate  (cytosol)
   Genes: WP_007288861.1 or WP_007290115.1